DNA replication in Paracoccus haematequi

Class: Genetic information processing. Proteins placed by automatic annotation (unreviewed entries).

Member: ribonucleoside-diphosphate reductase (EC 1.17.4.1). Genes: nrdE (PARHAE_01333, A0A3S4ER62), nrdF2 (PARHAE_01334, A0A447IKX6)
  a 2'-deoxyribonucleoside 5'-diphosphate + [thioredoxin]-disulfide + H2O = a ribonucleoside 5'-diphosphate + [thioredoxin]-dithiol [RHEA:23252]
